MapMan bin: Phytohormone action > strigolactone > biosynthesis > carotenoid cleavage dioxygenase (CCD8)
Species: Zoysia japonica ssp. nagirizaki
Database: MapMan bin assignment (PLAZA 5.0)
Identifier: 11.9.1.3
Parent bin: Phytohormone action > strigolactone > biosynthesis

Genes assigned to this bin (7):
- Zjn_sc00029.1.g05640.1.am.mk
- Zjn_sc00029.1.g05630.1.am.mk
- Zjn_sc00012.1.g03770.1.sm.mk
- Zjn_sc00029.1.g05650.1.am.mk
- Zjn_sc00154.1.g00130.1.am.mk
- Zjn_sc00011.1.g03140.1.am.mk
- Zjn_sc00014.1.g10180.1.am.mk
